Organism: Calamus simplicifolius
Source: MapMan bin assignment (PLAZA 5.0)

Genes assigned to this bin (1):
- CALSI_Maker00031557

MapMan bin: Cytoskeleton organisation > microfilament network > actin polymerisation > Arp2/3 actin polymerization initiation complex > component ArpC4
Identifier: 20.2.2.1.6
Parent bin: Cytoskeleton organisation > microfilament network > actin polymerisation > Arp2/3 actin polymerization initiation complex
